# Exopolysaccharide biosynthesis - Staphylococcus nepalensis
KEGG pathway snl00543
Organism: Staphylococcus nepalensis (Prokaryotes > Bacteria > Bacilli > Staphylococcus)
Genes are placed on KEGG's reference pathway by orthology. The organism may not use every step.
Class: Metabolism > Glycan biosynthesis and metabolism

Extracellular polysaccharides or exopolysaccharides (EPS) are diverse macromolecules synthesized by microorganisms and secreted into the surrounding environment. Major parts of biofilms for bacterial communities are formed by exopolysaccharides, such as colonic acid, alginate, Psl polysaccharide, poly-N-acetyl-glucosamine and vibrio polysaccharide. Other examples of EPSs include amylovoran and stewartan in plant-pathogenic bacteria, as well as industrially used xanthan.

Genes
  BJD96_11125: undecaprenyl-phosphate alpha-N-acetylglucosaminyl 1-phosphate transferase [K02851; EC 2.7.8.33, 2.7.8.35]
  BJD96_12390: serine O-acetyltransferase [K00640; EC 2.3.1.30]
